GDP-L-fucose biosynthesis via de novo pathway in Mesorhizobium loti

Class: Nucleotide-sugar biosynthesis. Proteins placed by automatic annotation (unreviewed entries).

Sub-pathway: GDP-L-fucose from GDP-alpha-D-mannose
Step 2 of 2: GDP-L-fucose synthase (EC 1.1.1.271). Genes: fcl (C8D77_11534, A0A8E3B259)
  GDP-beta-L-fucose + NADP(+) = GDP-4-dehydro-alpha-D-rhamnose + NADPH + H(+) [RHEA:18885]
